Organism: Fragaria vesca
Source: MapMan bin assignment (PLAZA 5.0)

Plasmodesmal protein (7):
FvH4_2g40340, FvH4_2g20590, FvH4_6g01600, FvH4_7g11310, FvH4_1g30260, FvH4_4g04620, FvH4_4g33800

MapMan bin: External stimuli response > virus > virus movement
Identifier: 26.11.1
Parent bin: External stimuli response > virus
Child terms with annotated genes: External stimuli response > virus > virus movement > plasmodesmal protein (PDLP) (7)
